7-cyano-7-deazaguanine biosynthesis in Streptomyces diastatochromogenes

Class: Purine metabolism. Proteins placed by automatic annotation (unreviewed entries).

Member: 6-carboxytetrahydropterin synthase (EC 4.1.2.50). Genes: BEK98_35135 (A0A233S3Q6)
  7,8-dihydroneopterin 3'-triphosphate + H2O = 6-carboxy-5,6,7,8-tetrahydropterin + triphosphate + acetaldehyde + 2 H(+) [RHEA:27966]
